Transport reactions in Mus musculus (part 11 of 20)
Subsystem of 10090 (GEMsforTrophicLevels), a genome-scale metabolic model of Mus musculus. It holds 4143 reactions and 625 genes.

1817. HMR_8050
   6-hydroxypaclitaxel [cytosol] <-> 6-hydroxypaclitaxel [extracellular]

1818. HMR_8051
   tolbutamide [cytosol] <-> tolbutamide [extracellular]

1819. HMR_8053
   4-hydroxy-tolbutamide [cytosol] <-> 4-hydroxy-tolbutamide [extracellular]

1820. HMR_8054
   nifedipine [cytosol] <-> nifedipine [extracellular]

1821. HMR 8056 (HMR_8056)
   hydroxy-nifedipine [cytosol] <-> hydroxy-nifedipine [extracellular]

1822. HMR_8057
   ebastine [cytosol] <-> ebastine [extracellular]

1823. HMR_8061
   hydroxylated-ebastine [cytosol] <-> hydroxylated-ebastine [extracellular]

1824. HMR_8073
   deoxyribose [cytosol] <-> deoxyribose [extracellular]

1825. HMR_8079
   2-methylcitrate [cytosol] <-> 2-methylcitrate [extracellular]

1826. HMR_8080
   3,4-dihydroxyphenylethyleneglycol [cytosol] <-> 3,4-dihydroxyphenylethyleneglycol [extracellular]

1827. HMR_8095
   norepinephrine sulfate [cytosol] -> norepinephrine sulfate [extracellular]

1828. HMR_8101
   4-nitrophenyl-sulfate [cytosol] <-> 4-nitrophenyl-sulfate [extracellular]

1829. HMR_8103
   4-pyridoxate [cytosol] + ATP [cytosol] + H2O [cytosol] -> 4-pyridoxate [extracellular] + ADP [cytosol] + H+ [cytosol] + Pi [cytosol]

1830. HMR_8104
   5-alpha-dihydrotestosterone [cytosol] <-> 5-alpha-dihydrotestosterone [extracellular]

1831. HMR_8154
   gal-glcnac-gal-globoside [cytosol] <-> gal-glcnac-gal-globoside [extracellular]

1832. HMR_8158
   sialyl(1,3)-sialyl(2,6)-galactosylgloboside [cytosol] <-> sialyl(1,3)-sialyl(2,6)-galactosylgloboside [extracellular]

1833. HMR_8161
   sialyl(2,3)-sialyl(2,6)-galactosylgloboside [cytosol] <-> sialyl(2,3)-sialyl(2,6)-galactosylgloboside [extracellular]

1834. HMR_8164
   disialylgalactosylgloboside [cytosol] <-> disialylgalactosylgloboside [extracellular]

1835. HMR_8214
   digalactosylceramidesulfate [cytosol] <-> digalactosylceramidesulfate [extracellular]

1836. HMR_8223
   fucosyl-galactosylgloboside [cytosol] <-> fucosyl-galactosylgloboside [extracellular]

1837. HMR_8225
   acetyl-CoA [cytosol] <-> acetyl-CoA [Golgi apparatus]
   Genes: Slc33a1

1838. HMR_8229
   9-O-acetylated-GD3 [cytosol] <-> 9-O-acetylated-GD3 [extracellular]

1839. HMR_8231
   9-O-acetylated-GT3 [cytosol] <-> 9-O-acetylated-GT3 [extracellular]

1840. HMR_8240
   sphinganine-1-phosphate [cytosol] <-> sphinganine-1-phosphate [extracellular]

1841. HMR_8247
   sphingosylphosphorylcholine [cytosol] <-> sphingosylphosphorylcholine [extracellular]

1842. HMR_8253
   galgalgalthcrm heparan sulfate [cytosol] <-> galgalgalthcrm heparan sulfate [extracellular]

1843. HMR_8266
   fucacgalfucgalacglcgalgluside heparan sulfate [cytosol] <-> fucacgalfucgalacglcgalgluside heparan sulfate [extracellular]

1844. HMR_8270
   fucgalfucgalacglcgalgluside heparan sulfate [cytosol] <-> fucgalfucgalacglcgalgluside heparan sulfate [extracellular]

1845. HMR_8273
   glycolipid [cytosol] <-> glycolipid [extracellular]

1846. HMR_8283
   galfuc12gal14acglcgalgluside heparan sulfate [cytosol] <-> galfuc12gal14acglcgalgluside heparan sulfate [extracellular]

1847. HMR_8290
   type III A glycolipid [cytosol] <-> type III A glycolipid [extracellular]

1848. HMR_8297
   type IIIAb [cytosol] <-> type IIIAb [extracellular]

1849. HMR_8300
   galfucgalacglcgal14acglcgalgluside heparan sulfate [cytosol] <-> galfucgalacglcgal14acglcgalgluside heparan sulfate [extracellular]

1850. HMR_8304
   galgalfucfucgalacglcgalacglcgal14acglcgalgluside heparan sulfate [cytosol] <-> galgalfucfucgalacglcgalacglcgal14acglcgalgluside heparan sulfate [extracellular]

1851. HMR_8311
   fucfucfucgalacglc13galacglcgal14acglcgalgluside heparan sulfate [cytosol] <-> fucfucfucgalacglc13galacglcgal14acglcgalgluside heparan sulfate [extracellular]

1852. HMR_8313
   fucfuc132galacglcgal14acglcgalgluside heparan sulfate [cytosol] <-> fucfuc132galacglcgal14acglcgalgluside heparan sulfate [extracellular]

1853. HMR_8315
   fucfucfucgalacglcgal14acglcgalgluside heparan sulfate [cytosol] <-> fucfucfucgalacglcgal14acglcgalgluside heparan sulfate [extracellular]

1854. HMR_8321
   IV3Neu5Ac,III4Fuc-Lc4Cer [cytosol] <-> IV3Neu5Ac,III4Fuc-Lc4Cer [extracellular]

1855. HMR_8324
   lacto-N-fucopentaosyl-III-ceramide [cytosol] <-> lacto-N-fucopentaosyl-III-ceramide [extracellular]

1856. HMR_8329
   3,8-LD1 [cytosol] <-> 3,8-LD1 [extracellular]

1857. HMR_8336
   III3Fuc-nLc6Cer [cytosol] <-> III3Fuc-nLc6Cer [extracellular]

1858. HMR_8339
   VI3NeuAc-nLc6Cer [cytosol] <-> VI3NeuAc-nLc6Cer [extracellular]

1859. HMR_8340
   L-arabinose [cytosol] <-> L-arabinose [extracellular]

1860. HMR_8343
   L-arabitol [cytosol] -> L-arabitol [extracellular]

1861. HMR 8374 (HMR_8374)
   chitin-component [cytosol] <-> chitin-component [extracellular]

1862. HMR_8408
   H2O2 [cytosol] <-> H2O2 [extracellular]

1863. HMR_8420
   2,6-dimethylheptanoyl-carnitine [cytosol] <-> 2,6-dimethylheptanoyl-carnitine [extracellular]

1864. HMR_8520
   1-alkyl-2-lysoglycerol-3-phosphocholine [cytosol] <-> 1-alkyl-2-lysoglycerol-3-phosphocholine [extracellular]

1865. HMR_8536
   tyramine-O-sulfate [cytosol] -> tyramine-O-sulfate [extracellular]

1866. HMR 8567 (HMR_8567)
   maltodecaose [cytosol] <-> maltodecaose [extracellular]

1867. HMR_8593
   androsterone [cytosol] <-> androsterone [extracellular]

1868. HMR_8595
   limonene [cytosol] <-> limonene [extracellular]

1869. HMR_8597
   (-)-trans-carveol [cytosol] <-> (-)-trans-carveol [extracellular]

1870. HMR_8599
   perillyl alcohol [cytosol] <-> perillyl alcohol [extracellular]

1871. HMR_8600
   (+)-alpha-pinene [cytosol] <-> (+)-alpha-pinene [extracellular]

1872. HMR_8602
   alpha-pinene-oxide [cytosol] <-> alpha-pinene-oxide [extracellular]

1873. HMR_8612
   aquacob(III)alamin [extracellular] -> aquacob(III)alamin [cytosol]

1874. HMR_8636
   cytosine [cytosol] <-> cytosine [extracellular]
   Genes: Slc29a2

1875. HMR_8678
   cortisol [cytosol] <-> cortisol [extracellular]

1876. HMR_8679
   corticosterone [cytosol] <-> corticosterone [extracellular]

1877. HMR_8686
   3-mercaptolactate-cysteine-disulfide [cytosol] -> 3-mercaptolactate-cysteine-disulfide [extracellular]

1878. HMR_8696
   beta-carotene [cytosol] <-> beta-carotene [extracellular]

1879. HMR_8723
   dopamine-3-O-sulfate [cytosol] -> dopamine-3-O-sulfate [extracellular]

1880. HMR_8732
   3 Na+ [extracellular] + selenate [extracellular] -> 3 Na+ [cytosol] + selenate [cytosol]
   Genes: Slc13a1

1881. HMR_8760
   D-tagatose [extracellular] -> D-tagatose [cytosol]

1882. HMR_8797
   phenylacetylglutamine [cytosol] <-> phenylacetylglutamine [extracellular]

1883. HMR_8846
   dehydroascorbic acid [cytosol] <-> dehydroascorbic acid [extracellular]
   Genes: Slc2a4 or Slc2a1

1884. HMR_8849
   3,5,3-triiodothyronine-4-sulfate [cytosol] -> 3,5,3-triiodothyronine-4-sulfate [extracellular]

1885. HMR_8850
   ATP [cytosol] + H2O [cytosol] + testosterone glucuronide [cytosol] -> ADP [cytosol] + H+ [cytosol] + Pi [cytosol] + testosterone glucuronide [extracellular]
   Genes: Abcc1

1886. HMR_8852
   testosterone [cytosol] <-> testosterone [extracellular]

1887. HMR_8853
   3 Na+ [extracellular] + thiosulfate [extracellular] -> 3 Na+ [cytosol] + thiosulfate [cytosol]
   Genes: Slc13a1

1888. HMR_8854
   thromboxane A2 [cytosol] <-> thromboxane A2 [extracellular]

1889. HMR_8863
   12-hydroxydodecanoic acid [cytosol] <-> 12-hydroxydodecanoic acid [extracellular]

1890. HMR_8864
   14-hydroxytetradecanoic acid [cytosol] <-> 14-hydroxytetradecanoic acid [extracellular]

1891. HMR_8865
   16-hydroxyhexadecanoic acid [cytosol] <-> 16-hydroxyhexadecanoic acid [extracellular]

1892. HMR_8866
   19-hydroxytestosterone [cytosol] <-> 19-hydroxytestosterone [extracellular]

1893. HMR_8869
   aflatoxin B1-exo-8,9-epoxide [cytosol] <-> aflatoxin B1-exo-8,9-epoxide [extracellular]

1894. HMR_8870
   estradiol-17beta [cytosol] <-> estradiol-17beta [extracellular]

1895. HMR_8873
   IV3NeuAc,III3Fuc-nLc4Cer [cytosol] <-> IV3NeuAc,III3Fuc-nLc4Cer [extracellular]

1896. HMR_8878
   globoside [cytosol] <-> globoside [extracellular]

1897. HMR_8881
   GD1beta [cytosol] <-> GD1beta [extracellular]

1898. HMR_8883
   GD1c [cytosol] <-> GD1c [extracellular]

1899. HMR_8889
   betaine [extracellular] + 2 Na+ [extracellular] -> betaine [cytosol] + 2 Na+ [cytosol]
   Genes: Slc6a12

1900. HMR_8892, EC 3.6.3.10
   ATP [cytosol] + H2O [cytosol] + K+ [extracellular] -> ADP [cytosol] + H+ [cytosol] + K+ [cytosol] + Pi [cytosol]
   Genes: (Atp4a and Atp4b) or (Atp12a and Atp4b)

1901. HMR_8893
   glycerate [cytosol] -> glycerate [extracellular]

1902. HMR_8896
   GP1calpha [cytosol] <-> GP1calpha [extracellular]

1903. HMR_8898
   GP1c [cytosol] <-> GP1c [extracellular]

1904. HMR_8899
   GQ1balpha [cytosol] <-> GQ1balpha [extracellular]

1905. HMR_8901
   GQ1b [cytosol] <-> GQ1b [extracellular]

1906. HMR_8903
   GT1a [cytosol] <-> GT1a [extracellular]

1907. HMR_8905
   4-hydroxy-17beta-estradiol [cytosol] <-> 4-hydroxy-17beta-estradiol [extracellular]

1908. HMR_8907
   4-hydroxyphenylacetate [cytosol] <-> 4-hydroxyphenylacetate [extracellular]

1909. HMR_8913
   lactose [Golgi apparatus] -> lactose [cytosol]

1910. HMR_8763
   lactose [cytosol] <-> lactose [lysosome]

1911. HMR_8925
   Na+ [extracellular] + NH3 [cytosol] -> Na+ [cytosol] + NH3 [extracellular]
   Genes: Slc9a2 or Slc9a1 or Slc9a3

1912. HMR_8927
   (1R,2S)-naphthalene 1,2-oxide [cytosol] <-> (1R,2S)-naphthalene 1,2-oxide [extracellular]

1913. HMR_8931
   progesterone [cytosol] <-> progesterone [extracellular]

1914. HMR_9173
   XTP [cytosol] <-> XTP [extracellular]

1915. HMR 9175 (HMR_9175)
   itaconate [cytosol] <-> itaconate [extracellular]

1916. HMR 9176 (HMR_9176)
   estriol [cytosol] <-> estriol [extracellular]

1917. HMR_9182
   D-arginine [cytosol] <-> D-arginine [extracellular]

1918. HMR_9183
   ADP-glucose [cytosol] <-> ADP-glucose [extracellular]

1919. HMR 9184 (HMR_9184)
   ADP-mannose [cytosol] <-> ADP-mannose [extracellular]

1920. HMR 9185 (HMR_9185)
   D-ribulose [cytosol] <-> D-ribulose [extracellular]

1921. HMR 9187 (HMR_9187)
   glucose-1,6-bisphosphate [cytosol] <-> glucose-1,6-bisphosphate [extracellular]

1922. HMR 9188 (HMR_9188)
   hyodeoxycholate [cytosol] <-> hyodeoxycholate [extracellular]

1923. HMR 9189 (HMR_9189)
   glycodeoxycholate [cytosol] <-> glycodeoxycholate [extracellular]

1924. HMR_9193
   agmatine [cytosol] <-> agmatine [extracellular]
   Genes: Slc22a2

1925. HMR_9196
   Fe3+ [extracellular] -> Fe3+ [cytosol]
   Genes: Slc40a1 or Heph

1926. HMR 9608 (HMR_9608)
   lipoic acid [extracellular] + 2 Na+ [extracellular] -> lipoic acid [cytosol] + 2 Na+ [cytosol]
   Genes: Slc5a6

1927. Na+/succinate symporter (HMR_9610)
   Na+ [extracellular] + succinate [extracellular] -> Na+ [cytosol] + succinate [cytosol]
   Genes: Slc13a2

1928. HMR_9636
   L-iduronic acid [cytosol] -> L-iduronic acid [extracellular]

1929. HMR_9637
   5-deoxyadenosine [cytosol] <-> 5-deoxyadenosine [extracellular]

1930. HMR 9638 (HMR_9638)
   4-aminobutanal [cytosol] <-> 4-aminobutanal [extracellular]

1931. HMR 9639 (HMR_9639)
   alloxan [cytosol] <-> alloxan [extracellular]

1932. HMR_9641
   sphingosine [cytosol] <-> sphingosine [extracellular]

1933. HMR 9642 (HMR_9642)
   ADP-ribose-2-phosphate [cytosol] <-> ADP-ribose-2-phosphate [extracellular]

1934. HMR_9643
   G00040 [cytosol] <-> G00040 [extracellular]

1935. HMR 9644 (HMR_9644)
   G00079 [cytosol] <-> G00079 [extracellular]

1936. HMR_9645
   G00082 [cytosol] <-> G00082 [extracellular]

1937. HMR 9647 (HMR_9647)
   V3(NeuAc)2-Gb5Cer [cytosol] <-> V3(NeuAc)2-Gb5Cer [extracellular]

1938. HMR_9651
   G00086 [cytosol] <-> G00086 [extracellular]

1939. HMR 9652 (HMR_9652)
   homovanillate [cytosol] -> homovanillate [extracellular]

1940. HMR 9656 (HMR_9656)
   4-hydroxyretinoic acid [cytosol] <-> 4-hydroxyretinoic acid [extracellular]

1941. HMR 9657 (HMR_9657)
   3-deoxy-D-glycero-D-galacto-2-nonulosonic acid [cytosol] <-> 3-deoxy-D-glycero-D-galacto-2-nonulosonic acid [extracellular]

1942. HMR_9659
   eumelanin [cytosol] <-> eumelanin [extracellular]

1943. HMR 9720 (HMR_9720)
   dolichol [cytosol] -> dolichol [extracellular]

1944. HMR_9728
   glycogen [cytosol] <-> glycogen [extracellular]

1945. HMR_4312
   D-glucitol [cytosol] <-> D-glucitol [extracellular]
   Genes: Copg2 or Copa or Copg1 or Copb1 or Arcn1 or Copb2 or Cope

1946. HMR_8430
   creatine-phosphate [mitochondria] -> creatine-phosphate [cytosol]

1947. Transport of Creatine Phosphate, Extracellular (Assumed Diffusion) (PCREATte)
   creatine-phosphate [cytosol] <-> creatine-phosphate [extracellular]

1948. HMR_8070
   (S)-3-sulfolactate [mitochondria] -> (S)-3-sulfolactate [cytosol]

1949. HMR_8071
   (S)-3-sulfolactate [cytosol] -> (S)-3-sulfolactate [extracellular]

1950. HMR_9015
   SAM [cytosol] -> SAM [mitochondria]
   Genes: Slc25a26
   Evidence: PMID 14674884

1951. HMR 9019 (HMR_9019)
   CDP [cytosol] -> CDP [mitochondria]

1952. HMR_9020
   FAD [cytosol] -> FAD [mitochondria]
   Genes: Slc25a32
   Evidence: PMID 32166001

1953. HMR 0166 (HMR_0166)
   pentanoyl-CoA [cytosol] <-> pentanoyl-CoA [mitochondria]

1954. HMR 0172 (HMR_0172)
   heptanoyl-CoA [cytosol] <-> heptanoyl-CoA [mitochondria]

1955. HMR_0175
   octanoyl-CoA [cytosol] <-> octanoyl-CoA [mitochondria]

1956. HMR 0178 (HMR_0178)
   nonanoyl-CoA [cytosol] <-> nonanoyl-CoA [mitochondria]

1957. HMR 0182 (HMR_0182)
   decanoyl-CoA [cytosol] <-> decanoyl-CoA [mitochondria]

1958. HMR 0185 (HMR_0185)
   undecanoyl-CoA [cytosol] <-> undecanoyl-CoA [mitochondria]

1959. HMR_0578
   acyl-CoA pool [cytosol] -> acyl-CoA pool [mitochondria]
   Evidence: PMID 1550861

1960. HMR 0587 (HMR_0587)
   CL pool [cytosol] <-> CL pool [mitochondria]

1961. HMR 0962 (HMR_0962)
   5(S)-HPETE [cytosol] <-> 5(S)-HPETE [mitochondria]

1962. HMR_1145
   5-oxo-6-trans-LTB4 [cytosol] <-> 5-oxo-6-trans-LTB4 [mitochondria]

1963. HMR_1173
   3-oxo-10(R)-hydroxy-octadeca-(6E,8E,12Z)-trienoate [cytosol] <-> 3-oxo-10(R)-hydroxy-octadeca-(6E,8E,12Z)-trienoate [mitochondria]

1964. HMR_1187
   5-oxo-(6E)-12-epi-LTB4 [cytosol] <-> 5-oxo-(6E)-12-epi-LTB4 [mitochondria]

1965. HMR_1215
   3-oxo-10(S)-hydroxy-octadeca-(6E,8E,12Z)-trienoate [cytosol] <-> 3-oxo-10(S)-hydroxy-octadeca-(6E,8E,12Z)-trienoate [mitochondria]

1966. HMR 1243 (HMR_1243)
   20-COOH-10,11-dihydro-LTB4 [cytosol] <-> 20-COOH-10,11-dihydro-LTB4 [mitochondria]

1967. HMR_1267
   10,11-dihydro-LTB4-CoA [cytosol] -> 10,11-dihydro-LTB4-CoA [mitochondria]

1968. HMR 1284 (HMR_1284)
   10,11-dihydro-12-epi-LTB4 [cytosol] <-> 10,11-dihydro-12-epi-LTB4 [mitochondria]

1969. HMR_1572
   HMG-CoA [cytosol] <-> HMG-CoA [mitochondria]

1970. HMR_1602
   5beta-cholestan-3alpha,7alpha,12alpha-triol [cytosol] <-> 5beta-cholestan-3alpha,7alpha,12alpha-triol [mitochondria]
   Evidence: PMID 12543708

1971. HMR_1925
   cholesterol-STAR [cytosol] <-> cholesterol-STAR [mitochondria]

1972. HMR_1930
   isocaproic-aldehyde [mitochondria] -> isocaproic-aldehyde [cytosol]

1973. HMR_8100
   isocaproic-aldehyde [cytosol] <-> isocaproic-aldehyde [extracellular]

1974. 4-Methylpentanal Transport, Endoplasmatic Reticulum (4MPTNLtr)
   isocaproic-aldehyde [cytosol] <-> isocaproic-aldehyde [endoplasmic reticulum]
   Evidence: PMID 8428987

1975. HMR_1936
   pregnenolone [cytosol] <-> pregnenolone [mitochondria]

1976. HMR_1994
   11-deoxycortisol [cytosol] -> 11-deoxycortisol [mitochondria]
   Evidence: PMID 15583024

1977. HMR_1997
   cortisol [cytosol] <-> cortisol [mitochondria]

1978. HMR_2008
   11-deoxycorticosterone [cytosol] -> 11-deoxycorticosterone [mitochondria]
   Evidence: PMID 15583024

1979. HMR_2012
   aldosterone [mitochondria] -> aldosterone [cytosol]

1980. HMR_2013
   aldosterone [cytosol] <-> aldosterone [extracellular]

1981. HMR_2065
   estrone-2,3-quinone [cytosol] <-> estrone-2,3-quinone [mitochondria]

1982. HMR_2080
   estrone-3,4-quinone [cytosol] <-> estrone-3,4-quinone [mitochondria]

1983. HMR_2094
   17beta-estradiol-3,4-quinone [cytosol] + H+ [inner mitochondria] -> 17beta-estradiol-3,4-quinone [mitochondria] + H+ [mitochondria]

1984. HMR_2105
   17beta-estradiol-2,3-quinone [cytosol] <-> 17beta-estradiol-2,3-quinone [mitochondria]

1985. HMR_3762
   2-methyl-3-oxopropanoate [cytosol] <-> 2-methyl-3-oxopropanoate [mitochondria]

1986. HMR_3789
   methylmalonate [cytosol] <-> methylmalonate [mitochondria]

1987. HMR_3818
   L-glutamate 5-semialdehyde [cytosol] <-> L-glutamate 5-semialdehyde [mitochondria]

1988. HMR_3946
   H2O2 [cytosol] <-> H2O2 [mitochondria]

1989. HMR_3954
   aminoacetone [mitochondria] -> aminoacetone [cytosol]

1990. Assumed Passive Diffusion into Extracellular Space (AACTte)
   aminoacetone [extracellular] <-> aminoacetone [cytosol]

1991. HMR_4205
   thiamin-PP [cytosol] + H+ [inner mitochondria] -> H+ [mitochondria] + thiamin-PP [mitochondria]

1992. HMR 4266 (HMR_4266)
   nicotinamide D-ribonucleotide [cytosol] <-> nicotinamide D-ribonucleotide [mitochondria]

1993. HMR_4684
   phenylacetaldehyde [cytosol] + H+ [inner mitochondria] -> H+ [mitochondria] + phenylacetaldehyde [mitochondria]

1994. Intracellular Transport of Pacald (PACALDtm)
   phenylacetaldehyde [cytosol] <-> phenylacetaldehyde [mitochondria]

1995. HMR_4720
   pantetheine [cytosol] <-> pantetheine [mitochondria]

1996. HMR_4729
   N-pantothenoylcysteine [cytosol] <-> N-pantothenoylcysteine [mitochondria]

1997. HMR_4754
   protoporphyrinogen IX [cytosol] -> protoporphyrinogen IX [mitochondria]
   Genes: Abcb6

1998. HMR 4756 (HMR_4756)
   protoporphyrin [cytosol] <-> protoporphyrin [mitochondria]
   Genes: Abcb6

1999. HMR_4760
   heme [cytosol] <-> heme [mitochondria]
   Genes: Abcb6
   Evidence: PMID 17785948

2000. HMR_4843
   GDP [cytosol] + GTP [mitochondria] <-> GDP [mitochondria] + GTP [cytosol]
   Genes: Aldh1a3 or Aldh3a1 or Aldh3b3 or Aldh3b2
   Evidence: PMID 11078702

2001. HMR_4850
   dUMP [mitochondria] -> dUMP [cytosol]
   Evidence: PMID 12657464, 14519855, 16194150

2002. HMR_7859
   dUMP [cytosol] <-> dUMP [nucleus]

2003. HMR_4874
   NH3 [cytosol] <-> NH3 [mitochondria]
   Evidence: PMID 3888072

2004. HMR_4888
   H2O [cytosol] <-> H2O [mitochondria]
   Genes: Aqp8
   Evidence: PMID 3888072, 4684694

2005. HMR_4898
   O2 [cytosol] <-> O2 [mitochondria]

2006. HMR_4905
   ATP [cytosol] + Pi [mitochondria] -> ATP [mitochondria] + Pi [cytosol]
   Evidence: PMID 8132483

2007. HMR_4914
   CoA [cytosol] <-> CoA [mitochondria]
   Genes: Slc25a42 or Slc25a16
   Evidence: PMID 14598172, 19429682

2008. HMR_4922
   CO2 [cytosol] <-> CO2 [mitochondria]
   Evidence: PMID 3888072, 911815

2009. HMR_4951
   urea [cytosol] <-> urea [mitochondria]
   Genes: Aqp9
   Evidence: PMID 10505683, 10747366, 11546670, 12571750, 12856182, 8514890, 9124577

2010. HMR_4979
   thymine [cytosol] -> thymine [mitochondria]
   Evidence: PMID 12838422, 168203, 3728675, 8438778, 12006583, 14747464, 16595656, 17187757, 17279066, 6778226, 7479738, 7419607, 1260500

2011. HMR_4998
   dGMP [mitochondria] -> dGMP [cytosol]

2012. HMR_8492
   dGMP [cytosol] <-> dGMP [lysosome]

2013. HMR_5014
   dihydrothymine [mitochondria] -> dihydrothymine [cytosol]
   Evidence: PMID 1260500

2014. Transport of 5, 6-Dihydrothymine, Sodium Symport (56DTHMt), EC 3.1.1.4
   dihydrothymine [cytosol] + Na+ [cytosol] <-> Na+ [extracellular] + dihydrothymine [extracellular]

2015. Transport of 5, 6-Dihydrothymine, Diffusion (56DTHMtd), EC 3.1.1.4
   dihydrothymine [cytosol] <-> dihydrothymine [extracellular]

2016. HMR_5022
   NH4+ [cytosol] <-> NH4+ [mitochondria]
   Genes: Rhag or Rhcg or ENSMUSG00000103766 or Rhbg

2017. HMR_5036
   guanosine [mitochondria] -> guanosine [cytosol]
   Genes: Slc29a1
   Evidence: PMID 12838422, 12006583, 14747464, 16595656, 17187757, 17279066, 7479738

2018. HMR_5037
   guanosine [cytosol] <-> guanosine [extracellular]
   Genes: Slc29a1 or Slc29a2
   Evidence: PMID 12838422, 12006583, 14747464, 16595656, 17187757, 17279066, 7479738

2019. HMR_5129
   guanosine [extracellular] + Na+ [extracellular] -> guanosine [cytosol] + Na+ [cytosol]
   Genes: Slc28a3 or Slc28a2 or Slc28a2b
   Evidence: PMID 12856181, 10772724

2020. HMR_7729
   guanosine [cytosol] <-> guanosine [lysosome]
   Genes: Slc29a3

2021. Guanosine Transport in via Proton Symport Reversible (GSNt2r)
   guanosine [extracellular] + H+ [extracellular] <-> guanosine [cytosol] + H+ [cytosol]
   Genes: Slc28a3

2022. HMR_6360
   guanosine [extracellular] + 2 Na+ [extracellular] -> guanosine [cytosol] + 2 Na+ [cytosol]
   Genes: Slc28a3
   Evidence: PMID 12856181

2023. HMR_5043
   Pi [cytosol] + H+ [inner mitochondria] -> H+ [mitochondria] + Pi [mitochondria]
   Genes: Slc25a3
   Evidence: PMID 14598172, 18406340, 2670944, 8132483

2024. HMR_5222
   mitoApo-[ACP] [cytosol] -> mitoApo-[ACP] [mitochondria]

2025. HMR_5223
   mitothioredoxin [cytosol] -> mitothioredoxin [mitochondria]

2026. HMR_5225
   STAR [mitochondria] -> STAR [cytosol]

2027. HMR_5224
   STAR [cytosol] -> STAR [lysosome]

2028. HMR_5227
   apocytochrome-C [cytosol] <-> apocytochrome-C [mitochondria]

2029. HMR_5304
   dTMP [cytosol] <-> dTMP [mitochondria]
   Evidence: PMID 17124168

2030. HMR_5361
   propanoyl-CoA [cytosol] <-> propanoyl-CoA [mitochondria]

2031. HMR_6328
   ADP [cytosol] + ATP [mitochondria] <-> ADP [mitochondria] + ATP [cytosol]
   Genes: Slc25a5 or Slc25a4
   Evidence: PMID 1459, 18406340, 8132483, 14598172

2032. HMR_6338
   ATP [mitochondria] + dATP [cytosol] -> ATP [cytosol] + dATP [mitochondria]
   Genes: Slc25a19
   Evidence: PMID 14598172

2033. HMR_6339
   ATP [mitochondria] + dGTP [cytosol] -> ATP [cytosol] + dGTP [mitochondria]
   Genes: Slc25a19
   Evidence: PMID 14598172

2034. HMR_6340
   ATP [mitochondria] + dUTP [cytosol] -> ATP [cytosol] + dUTP [mitochondria]
   Genes: Slc25a19
   Evidence: PMID 14598172

2035. HMR_6341
   ADP [mitochondria] + dATP [cytosol] -> ADP [cytosol] + dATP [mitochondria]
   Genes: Slc25a19
   Evidence: PMID 14598172

2036. HMR_6342
   ADP [mitochondria] + dGTP [cytosol] -> ADP [cytosol] + dGTP [mitochondria]
   Genes: Slc25a19
   Evidence: PMID 14598172

2037. HMR_6343
   ADP [mitochondria] + dUTP [cytosol] -> ADP [cytosol] + dUTP [mitochondria]
   Genes: Slc25a19
   Evidence: PMID 14598172

2038. HMR 6408 (HMR_6408)
   dihydrolipoamide [cytosol] + H+ [inner mitochondria] -> dihydrolipoamide [mitochondria] + H+ [mitochondria]

2039. HMR_6438
   3-carboxy-alpha-chromanol [cytosol] <-> 3-carboxy-alpha-chromanol [mitochondria]

2040. HMR_6454
   gamma-carboxyethyl-hydroxychroman [mitochondria] -> gamma-carboxyethyl-hydroxychroman [cytosol]

2041. HMR_6455
   5-carboxy-gamma-chromanol [mitochondria] + H+ [mitochondria] -> 5-carboxy-gamma-chromanol [cytosol] + H+ [cytosol]

2042. HMR_6469
   13-carboxy-gamma-tocopherol [cytosol] -> 13-carboxy-gamma-tocopherol [mitochondria]

2043. HMR_6513
   FAD [mitochondria] + FADH2 [cytosol] <-> FAD [cytosol] + FADH2 [mitochondria]

2044. HMR_6517
   hydrogen-cyanide [cytosol] <-> hydrogen-cyanide [mitochondria]

2045. HMR_6618
   thioredoxin [cytosol] + H+ [inner mitochondria] -> H+ [mitochondria] + thioredoxin [mitochondria]

2046. HMR_6620
   oxidized thioredoxin [cytosol] + H+ [inner mitochondria] -> H+ [mitochondria] + oxidized thioredoxin [mitochondria]

2047. HMR_6890
   4-hydroxybenzoate [cytosol] <-> 4-hydroxybenzoate [mitochondria]

2048. HMR_6902
   all-trans-decaprenyl-diphosphate [cytosol] <-> all-trans-decaprenyl-diphosphate [mitochondria]

2049. HMR_7638
   H+ [cytosol] -> H+ [mitochondria]
   Genes: Slc25a27 or Slc25a14 or Ucp1 or Ucp3 or Ucp2

2050. HMR_7708
   glyoxalate [cytosol] <-> glyoxalate [mitochondria]

2051. HMR 7757 (HMR_7757)
   succinyl-CoA [cytosol] + H+ [inner mitochondria] -> H+ [mitochondria] + succinyl-CoA [mitochondria]
   Genes: Dbi

2052. HMR_7769
   SAH [cytosol] + SAM [mitochondria] <-> SAH [mitochondria] + SAM [cytosol]
   Genes: Slc25a26
   Evidence: PMID 14674884

2053. HMR_7833
   ATP [mitochondria] + dTTP [cytosol] -> ATP [cytosol] + dTTP [mitochondria]
   Genes: Slc25a19

2054. HMR_7834
   ADP [mitochondria] + dTTP [cytosol] -> ADP [cytosol] + dTTP [mitochondria]
   Genes: Slc25a19

2055. HMR_7845
   ADP [mitochondria] + dCTP [cytosol] -> ADP [cytosol] + dCTP [mitochondria]
   Genes: Slc25a19

2056. HMR_7846
   ATP [mitochondria] + dCTP [cytosol] -> ATP [cytosol] + dCTP [mitochondria]
   Genes: Slc25a19

2057. HMR_7897
   ITP [cytosol] <-> ITP [mitochondria]

2058. HMR_7899
   dITP [cytosol] <-> dITP [mitochondria]

2059. HMR_7914
   10-formyl-THF-glu(5) [mitochondria] -> 10-formyl-THF-glu(5) [cytosol]

2060. HMR_7915
   10-formyl-THF-glu(5) [cytosol] -> 10-formyl-THF-glu(5) [lysosome]

2061. HMR_7917
   10-formyl-THF-glu(6) [mitochondria] -> 10-formyl-THF-glu(6) [cytosol]

2062. HMR_7918
   10-formyl-THF-glu(6) [cytosol] -> 10-formyl-THF-glu(6) [lysosome]

2063. HMR_7923
   10-formyl-THF-glu(7) [mitochondria] -> 10-formyl-THF-glu(7) [cytosol]

2064. HMR_7924
   10-formyl-THF-glu(7) [cytosol] -> 10-formyl-THF-glu(7) [lysosome]

2065. HMR_7995
   vitamin D2 [cytosol] <-> vitamin D2 [mitochondria]

2066. HMR_7998
   25-hydroxyvitamin D2 [cytosol] <-> 25-hydroxyvitamin D2 [mitochondria]

2067. HMR_8000
   (24R)-24,25-dihydroxycalciol [mitochondria] -> (24R)-24,25-dihydroxycalciol [cytosol]

2068. HMR_8007
   (24R)-24,25-dihydroxycalciol [cytosol] -> (24R)-24,25-dihydroxycalciol [extracellular]

2069. HMR_8001
   24R,25-dihyoxyvitamin D2 [mitochondria] -> 24R,25-dihyoxyvitamin D2 [cytosol]

2070. HMR_8002
   24R,25-dihyoxyvitamin D2 [cytosol] -> 24R,25-dihyoxyvitamin D2 [extracellular]

2071. HMR_8009
   calcidiol [cytosol] <-> calcidiol [mitochondria]

2072. HMR_8089
   L-3-amino-isobutanoate [mitochondria] -> L-3-amino-isobutanoate [cytosol]
   Genes: Abat

2073. HMR_8090
   L-3-amino-isobutanoate [cytosol] -> L-3-amino-isobutanoate [extracellular]

2074. 3-Amino-Isobutyrate Transport, Sodium Symport (3AIBSYMPt)
   L-3-amino-isobutanoate [extracellular] + 2 Na+ [extracellular] <-> L-3-amino-isobutanoate [cytosol] + 2 Na+ [cytosol]
   Evidence: PMID 21501141, 15058382, 18195088

2075. 3-Amino-Isobutyrate Transport, Proton Symport (3AIBt1)
   H+ [extracellular] + L-3-amino-isobutanoate [extracellular] <-> H+ [cytosol] + L-3-amino-isobutanoate [cytosol]
   Evidence: PMID 21501141, 15058382, 18195088

2076. HMR_8120
   pentaglutamyl-folate(THF) [mitochondria] -> pentaglutamyl-folate(THF) [cytosol]

2077. HMR_8119
   pentaglutamyl-folate(THF) [cytosol] -> pentaglutamyl-folate(THF) [lysosome]

2078. HMR_8122
   hexaglutamyl-folate(DHF) [mitochondria] -> hexaglutamyl-folate(DHF) [cytosol]

2079. HMR_8121
   hexaglutamyl-folate(DHF) [cytosol] -> hexaglutamyl-folate(DHF) [lysosome]

2080. HMR_8124
   hexaglutamyl-folate(THF) [mitochondria] -> hexaglutamyl-folate(THF) [cytosol]

2081. HMR_8123
   hexaglutamyl-folate(THF) [cytosol] -> hexaglutamyl-folate(THF) [lysosome]

2082. HMR_8126
   heptaglutamyl-folate(DHF) [mitochondria] -> heptaglutamyl-folate(DHF) [cytosol]

2083. HMR_8125
   heptaglutamyl-folate(DHF) [cytosol] -> heptaglutamyl-folate(DHF) [lysosome]

2084. HMR_8128
   heptaglutamyl-folate(THF) [mitochondria] -> heptaglutamyl-folate(THF) [cytosol]

2085. HMR_8127
   heptaglutamyl-folate(THF) [cytosol] -> heptaglutamyl-folate(THF) [lysosome]

2086. HMR_8356
   acetaldehyde [cytosol] <-> acetaldehyde [mitochondria]

2087. HMR_8411
   O2- [cytosol] <-> O2- [mitochondria]

2088. HMR 8505 (HMR_8505)
   lactaldehyde [cytosol] <-> lactaldehyde [mitochondria]

2089. HMR 8510 (HMR_8510)
   (R)-S-lactoylglutathione [cytosol] <-> (R)-S-lactoylglutathione [mitochondria]

2090. HMR_8562
   indole-3-acetaldehyde [cytosol] <-> indole-3-acetaldehyde [mitochondria]

2091. HMR_8614
   cob(II)alamin [cytosol] -> cob(II)alamin [mitochondria]
   Genes: Mmaa

2092. HMR_8627
   N-acetyl-L-aspartate [mitochondria] -> N-acetyl-L-aspartate [cytosol]

2093. Transport of N-Acetyl-L-Aspartate (NACASPt)
   3 Na+ [cytosol] + N-acetyl-L-aspartate [cytosol] <-> 3 Na+ [extracellular] + N-acetyl-L-aspartate [extracellular]
   Evidence: PMID 15836629

2094. HMR_8655
   calcitroic acid [mitochondria] -> calcitroic acid [cytosol]

2095. HMR_8656
   calcitroic acid [cytosol] -> calcitroic acid [extracellular]

2096. HMR_8680
   corticosterone [cytosol] <-> corticosterone [mitochondria]

2097. HMR 8776 (HMR_8776)
   hydroxypyruvate [cytosol] <-> hydroxypyruvate [mitochondria]

2098. HMR_8785
   imidazole-4-acetaldehyde [cytosol] <-> imidazole-4-acetaldehyde [mitochondria]

2099. HMR_8848
   thiocyanate [mitochondria] -> thiocyanate [cytosol]

2100. HMR_6514
   thiocyanate [cytosol] <-> thiocyanate [extracellular]

2101. HMR 9174 (HMR_9174)
   itaconate [cytosol] <-> itaconate [mitochondria]

2102. HMR_9194
   agmatine [cytosol] <-> agmatine [mitochondria]

2103. HMR_9675
   glycolate [mitochondria] <-> glycolate [cytosol]

2104. HMR_7705
   glycolate [cytosol] -> glycolate [peroxisome]

2105. Diffusion of Glycolate (GLYCLTtd)
   glycolate [cytosol] <-> glycolate [extracellular]

2106. HMR_9676
   indoleacetate [mitochondria] <-> indoleacetate [cytosol]

2107. Transport of Indole-3-Acetate (IND3ACt)
   indoleacetate [cytosol] <-> indoleacetate [extracellular]

2108. HMR_9677
   L-1-pyrroline-3-hydroxy-5-carboxylate [mitochondria] <-> L-1-pyrroline-3-hydroxy-5-carboxylate [cytosol]

2109. HMR_0707
   GO3P [peroxisome] -> GO3P [cytosol]
   Evidence: PMID 11275267

2110. HMR 1135 (HMR_1135)
   20-COOH-LTB4 [cytosol] <-> 20-COOH-LTB4 [peroxisome]

2111. HMR_1144
   5-oxo-6-trans-LTB4 [cytosol] <-> 5-oxo-6-trans-LTB4 [peroxisome]

2112. HMR_1172
   3-oxo-10(R)-hydroxy-octadeca-(6E,8E,12Z)-trienoate [cytosol] <-> 3-oxo-10(R)-hydroxy-octadeca-(6E,8E,12Z)-trienoate [peroxisome]

2113. HMR_1188
   5-oxo-(6E)-12-epi-LTB4 [cytosol] <-> 5-oxo-(6E)-12-epi-LTB4 [peroxisome]

2114. HMR_1214
   3-oxo-10(S)-hydroxy-octadeca-(6E,8E,12Z)-trienoate [cytosol] <-> 3-oxo-10(S)-hydroxy-octadeca-(6E,8E,12Z)-trienoate [peroxisome]

2115. HMR 1242 (HMR_1242)
   20-COOH-10,11-dihydro-LTB4 [cytosol] <-> 20-COOH-10,11-dihydro-LTB4 [peroxisome]

2116. HMR_1268
   10,11-dihydro-LTB4-CoA [cytosol] -> 10,11-dihydro-LTB4-CoA [peroxisome]

2117. HMR 1283 (HMR_1283)
   10,11-dihydro-12-epi-LTB4 [cytosol] <-> 10,11-dihydro-12-epi-LTB4 [peroxisome]

2118. HMR_1443
   (R)-mevalonate [cytosol] <-> (R)-mevalonate [peroxisome]
   Genes: Slc16a1
   Evidence: PMID 17180682

2119. HMR_2067
   estrone-2,3-quinone [cytosol] <-> estrone-2,3-quinone [peroxisome]

2120. HMR_2082
   estrone-3,4-quinone [cytosol] <-> estrone-3,4-quinone [peroxisome]

2121. HMR_2093
   17beta-estradiol-3,4-quinone [cytosol] <-> 17beta-estradiol-3,4-quinone [peroxisome]

2122. HMR_2104
   17beta-estradiol-2,3-quinone [cytosol] <-> 17beta-estradiol-2,3-quinone [peroxisome]

2123. HMR_2407
   (6Z,9Z,12Z,15Z,18Z)-tetracosapentaenoyl-CoA [cytosol] <-> (6Z,9Z,12Z,15Z,18Z)-tetracosapentaenoyl-CoA [peroxisome]
   Genes: Abcd1

2124. HMR_2509
   (6Z,9Z,12Z,15Z,18Z,21Z)-tetracosahexaenoyl-CoA [cytosol] <-> (6Z,9Z,12Z,15Z,18Z,21Z)-tetracosahexaenoyl-CoA [peroxisome]
   Genes: Abcd1

2125. HMR_2547
   5-oxo-EPE [cytosol] <-> 5-oxo-EPE [peroxisome]

2126. HMR_3008
   ATP [cytosol] + H2O [cytosol] + propanoyl-CoA [cytosol] -> ADP [cytosol] + H+ [cytosol] + Pi [cytosol] + propanoyl-CoA [peroxisome]
   Genes: Pdzd4 or Srpk3 or Idh3g or Pnck or Ssr4 or Bcap31 or Slc6a8 or Abcd1 or Dusp9 or Plxnb3 or L1cam
   Evidence: PMID 18619829

2127. HMR_5362
   propanoyl-CoA [cytosol] <-> propanoyl-CoA [peroxisome]

2128. HMR_3017
   (13Z)-eicosenoyl-CoA [cytosol] + ATP [cytosol] + H2O [cytosol] -> (13Z)-eicosenoyl-CoA [peroxisome] + ADP [cytosol] + H+ [cytosol] + Pi [cytosol]
   Genes: Pdzd4 or Srpk3 or Idh3g or Pnck or Ssr4 or Bcap31 or Slc6a8 or Abcd1 or Dusp9 or Plxnb3 or L1cam
   Evidence: PMID 18619829

2129. HMR 3018 (HMR_3018)
   tricosanoyl-CoA [cytosol] <-> tricosanoyl-CoA [peroxisome]
   Genes: Abcd1

2130. HMR_3020
   (15Z)-tetracosenoyl-CoA [cytosol] -> (15Z)-tetracosenoyl-CoA [peroxisome]
   Genes: Abcd1

2131. HMR 3021 (HMR_3021)
   12,15,18,21-tetracosatetraenoyl-CoA [cytosol] <-> 12,15,18,21-tetracosatetraenoyl-CoA [peroxisome]
   Genes: Abcd1

2132. HMR_3022
   hexacosanoyl-CoA [cytosol] <-> hexacosanoyl-CoA [peroxisome]
   Genes: Abcd1
   Evidence: PMID 18757502

2133. HMR 3023 (HMR_3023)
   hexacosenoyl-CoA [cytosol] -> hexacosenoyl-CoA [peroxisome]
   Genes: Abcd1

2134. HMR_3024
   (9Z,12Z,15Z,18Z,21Z)-tetracosapentaenoyl-CoA [cytosol] <-> (9Z,12Z,15Z,18Z,21Z)-tetracosapentaenoyl-CoA [peroxisome]
   Genes: Abcd1

2135. HMR_3025
   (9Z,12Z,15Z,18Z)-tetracosatetraenoyl-CoA [cytosol] <-> (9Z,12Z,15Z,18Z)-tetracosatetraenoyl-CoA [peroxisome]
   Genes: Abcd1

2136. HMR_3473
   AMP [peroxisome] + ATP [cytosol] -> AMP [cytosol] + ATP [peroxisome]
   Genes: Slc25a17
   Evidence: PMID 16756494, 9874197, 12445829, 14598172, 18406340, 9759482

2137. HMR_3947
   H2O2 [cytosol] <-> H2O2 [peroxisome]

2138. HMR_4469
   hydroxypyruvate [cytosol] <-> hydroxypyruvate [peroxisome]

2139. HMR_4890
   H2O [cytosol] <-> H2O [peroxisome]
   Evidence: PMID 3888072, 4684694

2140. HMR_4900
   O2 [cytosol] <-> O2 [peroxisome]

2141. HMR_4908
   ADP [cytosol] + ATP [peroxisome] <-> ADP [peroxisome] + ATP [cytosol]
   Genes: Nme2 or Nme4 or Nme7 or Nme6 or Nme5 or Nme1 or Nme3 or Nme1-nme2 or Ak9
   Evidence: PMID 1459, 18406340, 8132483, 14598172

2142. HMR_4915
   CoA [cytosol] <-> CoA [peroxisome]
   Evidence: PMID 14598172

2143. HMR_4924
   CO2 [cytosol] <-> CO2 [peroxisome]
   Evidence: PMID 3888072, 911815

2144. HMR_4945
   formyl-CoA [cytosol] <-> formyl-CoA [peroxisome]
   Evidence: PMID 11300510, 16171773, 18288723, 3768436, 911815

2145. HMR_5344
   H+ [cytosol] + Pi [cytosol] <-> H+ [peroxisome] + Pi [peroxisome]
   Evidence: PMID 8691743

2146. HMR_5346
   PPi [cytosol] <-> PPi [peroxisome]
   Evidence: PMID 3031070, 6253473

2147. HMR_5453
   Na+ [cytosol] <-> Na+ [peroxisome]

2148. HMR_6937
   spermidine [cytosol] <-> spermidine [peroxisome]

2149. HMR_7590
   acylglycerone-phosphate [cytosol] <-> acylglycerone-phosphate [peroxisome]

2150. HMR_7596
   alkyl-glycerone-3-phosphate [cytosol] <-> alkyl-glycerone-3-phosphate [peroxisome]

2151. HMR_7707
   glyoxalate [cytosol] <-> glyoxalate [peroxisome]

2152. HMR_7771
   NAD+ [peroxisome] -> NAD+ [cytosol]

2153. HMR_7775
   NADH [cytosol] -> NADH [peroxisome]

2154. HMR_7777
   NADP+ [peroxisome] -> NADP+ [cytosol]

2155. HMR_7779
   NADPH [cytosol] -> NADPH [peroxisome]

2156. HMR_7782
   ADP [cytosol] <-> ADP [peroxisome]

2157. HMR_7783
   AMP [cytosol] <-> AMP [peroxisome]

2158. HMR_7785
   ATP [cytosol] <-> ATP [peroxisome]

2159. HMR_7788
   FADH2 [cytosol] <-> FADH2 [peroxisome]

2160. HMR_7790
   FAD [cytosol] <-> FAD [peroxisome]

2161. HMR_8020
   1-piperideine-6-carboxylate [cytosol] <-> 1-piperideine-6-carboxylate [peroxisome]

2162. HMR_8359
   acetaldehyde [cytosol] <-> acetaldehyde [peroxisome]

2163. HMR_8414
   O2- [cytosol] <-> O2- [peroxisome]

2164. HMR_8756
   ethanol [cytosol] <-> ethanol [peroxisome]

2165. HMR_8860
   urate [peroxisome] -> urate [cytosol]

2166. HMR_8926
   NH3 [cytosol] <-> NH3 [peroxisome]

2167. HMR_9181
   D-arginine [cytosol] <-> D-arginine [peroxisome]

2168. Oxaloacetate transport, glycosomal (HMR_9680)
   OAA [peroxisome] <-> OAA [cytosol]

2169. Transport of Oxaloacetate, Proton Symport (OAAt), EC 5.3.2.2
   H+ [cytosol] + OAA [cytosol] <-> H+ [extracellular] + OAA [extracellular]
   Evidence: PMID 10722937

2170. HMR_9017
   NADPH [cytosol] -> NADPH [nucleus]

2171. HMR_1090
   acetyl-CoA [cytosol] <-> acetyl-CoA [nucleus]

2172. HMR 1095 (HMR_1095)
   H+ [cytosol] <-> H+ [nucleus]

2173. HMR_4274
   deamido-NAD [cytosol] <-> deamido-NAD [nucleus]

2174. HMR_4277
   NH3 [cytosol] <-> NH3 [nucleus]

2175. HMR_4535
   CMP-N-acetylneuraminate [cytosol] <-> CMP-N-acetylneuraminate [nucleus]
   Genes: Slc35a1

2176. HMR_4538
   4alpha-hydroxytetrahydrobiopterin [cytosol] <-> 4alpha-hydroxytetrahydrobiopterin [nucleus]

2177. HMR_4893
   H2O [cytosol] <-> H2O [nucleus]

2178. HMR_4904
   O2 [cytosol] <-> O2 [nucleus]

2179. HMR_4916
   CoA [cytosol] <-> CoA [nucleus]
   Evidence: PMID 14598172

2180. HMR_5422
   PPi [cytosol] <-> PPi [nucleus]

2181. HMR_5423
   CTP [cytosol] <-> CTP [nucleus]

2182. HMR 6617 (HMR_6617)
   thioredoxin [cytosol] <-> thioredoxin [nucleus]

2183. HMR 6619 (HMR_6619)
   oxidized thioredoxin [cytosol] <-> oxidized thioredoxin [nucleus]

2184. HMR_7653
   5-pp-inspP5 [cytosol] <-> 5-pp-inspP5 [nucleus]

2185. HMR_7664
   biocytin [cytosol] <-> biocytin [nucleus]

2186. HMR_7712
   AMP [cytosol] <-> AMP [nucleus]

2187. HMR_7763
   H2O2 [cytosol] <-> H2O2 [nucleus]

2188. HMR_7764
   Pi [cytosol] <-> Pi [nucleus]

2189. HMR_7765
   SAM [cytosol] <-> SAM [nucleus]

2190. HMR_7767
   SAH [cytosol] <-> SAH [nucleus]

2191. HMR_7773
   NAD+ [cytosol] <-> NAD+ [nucleus]

2192. HMR_7786
   ATP [cytosol] <-> ATP [nucleus]

2193. HMR_7792
   GTP [cytosol] <-> GTP [nucleus]

2194. HMR_7795
   ITP [cytosol] <-> ITP [nucleus]

2195. HMR_7796
   UTP [cytosol] <-> UTP [nucleus]
   Genes: (Nup85 and Nup37 and Nup133 and Nup43 and Nup160 and Nup107 and Nup98) or Nup214 or Ranbp2 or Nup50 or Nup153 or Nup155 or Nup35 or Nup210l or Nup210 or Nup93 or Nup54 or Nup205 or Nup88 or Leng9 or Nup42 or Nup188 or ENSMUSG00000063895 or Nup50l or Nup62cl or Nup62 or Nup58

2196. HMR_7855
   dITP [cytosol] <-> dITP [nucleus]